EMBL GEMs Thermobacillus composti KWC4: Fructose and mannose metabolism
Organism: Thermobacillus composti KWC4
4 reactions and 6 genes.
The model file names no subsystems; reactions are grouped by the subsystem or pathway that their identifiers have in BiGG, VMH, KEGG or MetaCyc, so a group may be only a fragment of its pathway.

- D-Fructose 1-phosphate ⇌ Dihydroxyacetone phosphate + D-Glyceraldehyde in the cytosol. D Fructose 1 phosphate D glyceraldehyde 3 phosphate lyase (EC 4.1.2.13), encoded by WP_015254108.1 or WP_015254110.1 or WP_015256293.1.
- GTP + H+ + D-Mannose 1-phosphate → GDP-D-mannose + Diphosphate in the cytosol. Mannose 1 phosphate guanylyltransferase (EC 2.7.7.13), encoded by WP_015254548.1.
- H+ [extracellular space] + L-Rhamnose [extracellular space] → H+ [cytosol] + L-Rhamnose [cytosol]. L-rhamnose transport via proton symport, no gene assigned.
- NAD+ + D-Sorbitol → D-Fructose + H+ + NADH in the cytosol. D sorbitol dehydrogenase  D fructose producing (EC 1.1.1.15), encoded by WP_015255588.1 or WP_015255591.1.

Genes: WP_015254108.1, WP_015254110.1, WP_015256293.1, WP_015254548.1, WP_015255588.1, WP_015255591.1